Hypericibacter-adhaerens (paromita98/RECONSTRUCTION-OF-GENOME-SCALE-METABOLIC-MODEL): folate polyglutamylation
Organism: Hypericibacter adhaerens
7 reactions and 2 genes.

1. 7,8-dihydropteroate:L-glutamate ligase (ADP-forming) (rxn01603_c0), EC 6.3.2.12
   ATP + L-Glutamate + Dihydropteroate => Phosphate + H+ + ADP + Dihydrofolate  (cytosol)

2. Tetrahydrofolate:L-glutamate gamma-ligase (ADP-forming) (rxn00689_c0), EC 6.3.2.17
   ATP + L-Glutamate + Tetrahydrofolate => Phosphate + H+ + ADP + THF-L-glutamate  (cytosol)

3. Formate:tetrahydrofolate ligase (ADP-forming) (rxn00690_c0), EC 6.3.4.3
   ATP + Formate + Tetrahydrofolate => Phosphate + ADP + 10-Formyltetrahydrofolate  (cytosol)
   Genes: NZ_CP042582_1_1989591_1991252

4. 10-Formyltetrahydrofolate:L-glutamate ligase (ADP-forming) (rxn01210_c0), EC 6.3.2.12
   ATP + L-Glutamate + 10-Formyltetrahydrofolate => Phosphate + H+ + ADP + 10-Formyl-THF-L-glutamate  (cytosol)

5. 10-Formyltetrahydrofolyl L-glutamate:L-glutamate gamma-ligase (ADP-forming) (rxn06882_c0), EC 6.3.2.17
   ATP + L-Glutamate + 10-Formyl-THF-L-glutamate => Phosphate + H+ + ADP + 10-Formyl-THF-polyglutamate  (cytosol)

6. 5,10-Methylenetetrahydrofolate:glycine hydroxymethyltransferase (rxn00692_c0), EC 2.1.2.1
   H2O + Glycine + 5-10-Methylenetetrahydrofolate <=> L-Serine + Tetrahydrofolate  (cytosol)
   Genes: NZ_CP042582_1_3033557_3032289

7. 5,10-methylenetetrahydromethanopterin:glycine hydroxymethyltransferase (rxn15964_c0), EC 2.1.2.1
   L-Serine + H4MPT => H2O + Glycine + 5,10-Methylenetetrahydromethanopterin  (cytosol)
   Genes: NZ_CP042582_1_3033557_3032289 Closed in the default model.